Phospholipid metabolism in Candidatus Magnetobacterium bavaricum

Class: Lipid metabolism. Proteins placed by automatic annotation (unreviewed entries).

Member: acyl phosphate:glycerol-3-phosphate acyltransferase (EC 2.3.1.275). Genes: plsY (MBAV_005467, A0A0F3GKD4)
  an acyl phosphate + sn-glycerol 3-phosphate = a 1-acyl-sn-glycero-3-phosphate + phosphate [RHEA:34075]
Member: phosphate acyltransferase (EC 2.3.1.274). Genes: plsX (MBAV_005951, A0A0F3GIS6)
  a fatty acyl-[ACP] + phosphate = an acyl phosphate + holo-[ACP] [RHEA:42292]
